L-leucine biosynthesis in Aquipseudomonas ullengensis

Class: Amino-acid biosynthesis. Proteins placed by automatic annotation (unreviewed entries).

Sub-pathway: L-leucine from 3-methyl-2-oxobutanoate
Step 1 of 4: 2-isopropylmalate synthase (EC 2.3.3.13). Genes: leuA (H3H51_11335, A0A7W4LLZ3)
  3-methyl-2-oxobutanoate + acetyl-CoA + H2O = (2S)-2-isopropylmalate + CoA + H(+) [RHEA:21524]
Step 2 of 4: 3-isopropylmalate dehydratase (EC 4.2.1.33). Genes: leuC (H3H51_08275, A0A7W4LKW3), leuD (H3H51_19035, A0A7W4LPU3), leuC (H3H51_19030, A0A7W4LPV9), leuD (H3H51_08280, A0A7W4Q9U6)
  (2R,3S)-3-isopropylmalate = (2S)-2-isopropylmalate [RHEA:32287]
Step 3 of 4: 3-isopropylmalate dehydrogenase (EC 1.1.1.85). Genes: leuB (H3H51_08295, A0A7W4Q9P7)
  (2R,3S)-3-isopropylmalate + NAD(+) = 4-methyl-2-oxopentanoate + CO2 + NADH [RHEA:32271]
Step 4 of 4: branched-chain-amino-acid transaminase (EC 2.6.1.42). Genes: ilvE (H3H51_01960, A0A7W4LIE9)
  L-isoleucine + 2-oxoglutarate = (S)-3-methyl-2-oxopentanoate + L-glutamate [RHEA:24801]
  L-leucine + 2-oxoglutarate = 4-methyl-2-oxopentanoate + L-glutamate [RHEA:18321]
  L-valine + 2-oxoglutarate = 3-methyl-2-oxobutanoate + L-glutamate [RHEA:24813]
